Valine, leucine, and isoleucine metabolism in Paraburkholderia megapolitana LMG 23650
Subsystem of EMBL GEMs Paraburkholderia megapolitana LMG 23650, a genome-scale metabolic model of Paraburkholderia megapolitana LMG 23650. It holds 20 reactions and 27 genes.
The model file names no subsystems; reactions are grouped by the subsystem or pathway that their identifiers have in BiGG, VMH, KEGG or MetaCyc, so a group may be only a fragment of its pathway.

1. 3-hydroxyisobutyryl-CoA hydrolase (3HBCOAHL), EC 3.1.2.4
   H2O + (S)-3-Hydroxyisobutyryl-CoA → CoA + H+ + 3-Hydroxy-2-methylpropanoate  (cytosol)
   Genes: WP_091012391.1

2. 3-hydroxyisobutyrate dehydrogenase (HIBDkt), EC 1.1.1.35
   NAD+ + 3-Hydroxy-2-methylpropanoate → H+ + NADH + (S)-Methylmalonate semialdehyde  (cytosol)
   Genes: WP_091017170.1

3. Acetolactate synthase (ACLS), EC 2.2.1.6
   H+ + 2 Pyruvate → (S)-2-Acetolactate + CO2  (cytosol)
   Genes: WP_091010685.1 or (WP_091018340.1 and WP_091018342.1)

4. Ketol-acid reductoisomerase (2,3-dihydroxy-3-methylbutanoate) (KARA1), EC 1.1.1.86
   (R)-2,3-Dihydroxy-3-methylbutanoate + NADP+ ⇌ (S)-2-Acetolactate + H+ + NADPH  (cytosol)
   Genes: WP_091018338.1

5. Acyl CoA dehydrogenase  isobutyryl CoA (ACOADH2), EC 1.3.99.2
   O2 + 2 Isobutyryl-CoA → 2 H2O + 2 2-Methylprop-2-enoyl-CoA  (cytosol)
   Genes: WP_091006051.1 or WP_091010239.1

6. Dihydroxy-acid dehydratase (2,3-dihydroxy-3-methylbutanoate) (DHAD1), EC 4.2.1.9
   (R)-2,3-Dihydroxy-3-methylbutanoate → 3-Methyl-2-oxobutanoate + H2O  (cytosol)
   Genes: WP_091010825.1 or WP_091012715.1 or WP_091015099.1 or WP_091015782.1 or WP_091017859.1

7. 2-isopropylmalate synthase (IPPS), EC 2.3.3.13
   3-Methyl-2-oxobutanoate + Acetyl-CoA + H2O → 3-Carboxy-3-hydroxy-4-methylpentanoate + CoA + H+  (cytosol)
   Genes: WP_091008427.1 or WP_091018331.1

8. 2-isopropylmalate hydratase (IPPMIb), EC 4.2.1.33
   2-Isopropylmaleate + H2O ⇌ 3-Carboxy-3-hydroxy-4-methylpentanoate  (cytosol)
   Genes: (WP_091012097.1 and WP_091012099.1) or (WP_091012507.1 and WP_091012511.1)

9. Valine dehydrogenase (VALDHr), EC 1.4.1.23, 1.4.1.9
   H2O + NAD+ + L-Valine ⇌ 3-Methyl-2-oxobutanoate + H+ + NADH + Ammonium  (cytosol)
   Genes: WP_091012702.1

10. Valine transaminase (VALTA), EC 2.6.1.6
   2-Oxoglutarate + L-Valine ⇌ 3-Methyl-2-oxobutanoate + L-Glutamate  (cytosol)
   Genes: WP_091011131.1

11. Isoleucine transaminase (ILETA), EC 2.6.1.42
   2-Oxoglutarate + L-Isoleucine ⇌ (S)-3-Methyl-2-oxopentanoate + L-Glutamate  (cytosol)
   Genes: WP_091011131.1

12. Leucine transaminase (irreversible) (LEUTAi), EC 2.6.1.67
   4-Methyl-2-oxopentanoate + L-Glutamate → 2-Oxoglutarate + L-Leucine  (cytosol)
   Genes: WP_091011131.1

13. L leucine dehydrogenase (LLEUDr), EC 1.4.1.9
   H2O + L-Leucine + NAD+ ⇌ 4-Methyl-2-oxopentanoate + H+ + NADH + Ammonium  (cytosol)
   Genes: WP_091012702.1

14. 3-isopropylmalate dehydrogenase (IPMD), EC 1.1.1.85
   3-Carboxy-2-hydroxy-4-methylpentanoate + NAD+ → 3-Carboxy-4-methyl-2-oxopentanoate + H+ + NADH  (cytosol)
   Genes: WP_091012513.1

15. 2-Oxo-4-methyl-3-carboxypentanoate decarboxylation (OMCDC), EC 1.1.1.85
   3-Carboxy-4-methyl-2-oxopentanoate + H+ → 4-Methyl-2-oxopentanoate + CO2  (cytosol)
   Genes: none (spontaneous)

16. 3-isopropylmalate dehydratase (IPPMIa), EC 4.2.1.33
   3-Carboxy-2-hydroxy-4-methylpentanoate ⇌ 2-Isopropylmaleate + H2O  (cytosol)
   Genes: (WP_091012097.1 and WP_091012099.1) or (WP_091012507.1 and WP_091012511.1)

17. L-threonine deaminase (THRD_L), EC 4.3.1.19
   L-Threonine → 2-Oxobutanoate + Ammonium  (cytosol)
   Genes: WP_091011013.1 or WP_091011864.1 or WP_091012256.1 or WP_091016012.1 or WP_091016532.1

18. 2-aceto-2-hydroxybutanoate synthase (ACHBS), EC 2.2.1.6
   2-Oxobutanoate + H+ + Pyruvate → (S)-2-Aceto-2-hydroxybutanoate + CO2  (cytosol)
   Genes: WP_091018340.1 and WP_091018342.1

19. Ketol-acid reductoisomerase (2-Acetolactate) (KARA2), EC 1.1.1.86
   (S)-2-Aceto-2-hydroxybutanoate + H+ + NADPH ⇌ (R)-2,3-Dihydroxy-3-methylpentanoate + NADP+  (cytosol)
   Genes: WP_091018338.1

20. Dihydroxy-acid dehydratase (2,3-dihydroxy-3-methylpentanoate) (DHAD2), EC 4.2.1.9
   (R)-2,3-Dihydroxy-3-methylpentanoate → (S)-3-Methyl-2-oxopentanoate + H2O  (cytosol)
   Genes: WP_091010825.1 or WP_091012715.1 or WP_091015099.1 or WP_091015782.1 or WP_091017859.1